Pyridoxal 5'-phosphate salvage in Spirosoma endbachense

Class: Cofactor metabolism. Proteins placed by automatic annotation (unreviewed entries).

Sub-pathway: pyridoxal 5'-phosphate from pyridoxine 5'-phosphate
Step 1 of 1: pyridoxal 5'-phosphate synthase (EC 1.4.3.5). Genes: pdxH (GJR95_08685, A0A6P1VSX5)
  pyridoxine 5'-phosphate + O2 = pyridoxal 5'-phosphate + H2O2 [RHEA:15149]
  pyridoxamine 5'-phosphate + O2 + H2O = pyridoxal 5'-phosphate + H2O2 + NH4(+) [RHEA:15817]
